A KEGG organism pathway
Organism: Chitinophaga pendula (Prokaryotes > Bacteria > Bacteroidota > Chitinophaga)
The steps and any description are KEGG's general ones. This genome's genes are matched to them by orthology.
Only part of this genome's gene assignments is listed here.

[Reaction sequence 1]
1) Pyruvate => (R)-2-Methylmalate. Acetyl-CoA + Pyruvate + H2O <=> (R)-2-Methylmalate + CoA (R07399, EC 2.3.3.21). Catalysed by (R)-citramalate synthase: KTO58_11180.
2) (R)-2-Methylmalate <=> 2-Methylmaleate. (R)-2-Methylmalate <=> 2-Methylmaleate + H2O (R03896, EC 4.2.1.35). Catalysed by 3-isopropylmalate/(R)-2-methylmalate dehydratase large subunit: leuC (KTO58_11170), leuC (KTO58_16920); 3-isopropylmalate/(R)-2-methylmalate dehydratase small subunit: leuD (KTO58_11175), leuD (KTO58_16910).
3) 2-Methylmaleate <=> D-erythro-3-Methylmalate. 2-Methylmaleate + H2O <=> D-erythro-3-Methylmalate (R03898, EC 4.2.1.35). Catalysed by 3-isopropylmalate/(R)-2-methylmalate dehydratase large subunit: leuC; 3-isopropylmalate/(R)-2-methylmalate dehydratase small subunit: leuD.
4) D-erythro-3-Methylmalate <=> 2-Oxobutanoate. 2-Oxobutanoate + CO2 + NADH + H+ <=> D-erythro-3-Methylmalate + NAD+ (R00994, EC 1.1.1.85). Catalysed by 3-isopropylmalate dehydrogenase: leuB (KTO58_11185), leuB (KTO58_16905).

[Further reactions]
- Pyruvate => (S)-2-Acetolactate. (S)-2-Acetolactate + CO2 <=> 2 Pyruvate (R00226, EC 2.2.1.6). Catalysed by acetolactate synthase I/II/III large subunit: ilvB (KTO58_17425), KTO58_25260; acetolactate synthase I/III small subunit: ilvN (KTO58_17420).
- Itaconate <=> Itaconyl-CoA. ATP + Itaconate + CoA <=> ADP + Orthophosphate + Itaconyl-CoA (R02404, EC 6.2.1.5). Catalysed by succinyl-CoA synthetase alpha subunit: sucD (KTO58_21330); succinyl-CoA synthetase beta subunit: sucC (KTO58_01745).

This pathway is C5-Branched dibasic acid metabolism - Chitinophaga pendula.
KEGG pathway chf00660
Class: Metabolism > Carbohydrate metabolism

[Modules complete in this genome]
- Isoleucine biosynthesis, pyruvate => 2-oxobutanoate (M00535)
